A KEGG organism pathway
Organism: Streptobacillus moniliformis (Prokaryotes > Bacteria > Fusobacteriota > Streptobacillus)
The steps and any description are KEGG's general ones. This genome's genes are matched to them by orthology.
Only part of this genome's gene assignments is listed here.

## Genes
* Smon_1358: molecular chaperone DnaK [K04043]
* Smon_0840: chaperonin GroEL [K04077; EC 5.6.1.7]

The pathway described above: Integrated stress response (ISR) signaling pathway - Streptobacillus moniliformis
KEGG pathway smf04156
Class: Cellular Processes > Cell growth and death
